Organism: Kribbella jiaozuonensis. Proteins placed by automatic annotation (unreviewed entries).

Sub-pathway: heme O from protoheme
Step 1 of 1: heme o synthase (EC 2.5.1.141). Genes: ctaB (FDA38_16670, A0A4U3LWQ3)
  heme b + (2E,6E)-farnesyl diphosphate + H2O = Fe(II)-heme o + diphosphate [RHEA:28070]

Pathway: heme O biosynthesis (porphyrin-containing compound metabolism) in Kribbella jiaozuonensis.
